A KEGG organism pathway
Organism: Temnothorax americanus (Eukaryotes > Animals > Insects > Hymenoptera)
Genes are placed on KEGG's reference pathway by orthology. The organism may not use every step.
Only part of this genome's gene assignments is listed here.

## Interactions and regulation (reference wiring, genes placed by orthology)
- Key: -> activation, -| inhibition, => induced expression, =| repressed expression, --- binding, -+- dissociation, ..> indirect effect, -/- lost interaction, ... state change.
- Por -> Wnt10 group (Wnt10, Wg, 143894651 [WNT4], 143898133 [WNT5], 143904777 [WNT6], 143906076 [WNT7], 143908014 [WNT11])
- Wnt10 group -> Fz2 group (Fz2, Fz, 143901701 [FZD4], 143897764 [FZD9_10]); Arr
- Arr --- Fz2 group
- Fz2 group ..> Dsh
- Dsh -| 143897187 [GSK3B]
- Dsh --- Ckiibeta
- 143897187 [GSK3B] --- 143906248 [FRAT2]
- 143897187 [GSK3B] -| Arm (phosphorylation)
- 143906248 [FRAT2] --- Dsh
- Arm -> 143904153 [TCF7L2]
- 143904153 [TCF7L2] => Jra; Cycd
- Notum -| Wnt10 group
- Pka-c1/143896901 [PKA] --- Psn
- Pka-c1/143896901 [PKA] -| 143897187 [GSK3B]
- Pka-c1/143896901 [PKA] phosphorylates Arm
- Psn -> Arm
- 143903494 [CSNK1A] --- Axn; Arm
- Axn --- Dsh; 143897187 [GSK3B]; 143908821 [APC]; Arm
- 143908821 [APC] --- Arm; Dsh
- 143898759 [MAP3K7] phosphorylates Nmo
- Nmo -| 143904153 [TCF7L2] (phosphorylation)
- Pont --- 143904153 [TCF7L2]; Arm
- Med -> 143904153 [TCF7L2]
- 143899009 [EP300] --- 143904153 [TCF7L2]
- Shf -| Wnt10 group
- 143894414 [BAMBI] -> Arr; Fz2 group (binding/association)
- 143894414 [BAMBI] -> Dsh
- 143896348 [APCDD1] -| Wnt10 group; Arr
- Nkd -> Dsh
- Nkd -| Dsh
- Dsh ..> Mtl/Rac1/143905628 [RAC1]
- Dsh --- Vang; 143902614 [PRICKLE]
- 143902614 [PRICKLE] --- Vang
- Mtl/Rac1/143905628 [RAC1] -> Bsk
- 143908821 [APC] --- Skpa
- Skpa --- 143902254 [TBL1]
- 143902254 [TBL1] --- 143908821 [APC]
- 143902254 [TBL1] ubiquitinates Arm
- 143903971 [CACYBP] --- Skpa
- Slmb ubiquitinates Arm
- Slmb --- Skpa
- Skpa --- Cul1
- Cul1 --- Roc1a
- Ctbp -| 143904153 [TCF7L2]
- P120ctn -| 143904153 [TCF7L2]
- Rho1 ..> Bsk
- Rho1 -+- Daam
- Daam --- Dsh
- 143908014 [WNT11] -> Fz2 group
- Fz2 group --- Dlp; Ror/143900248 [ROR1]; Dnt/143895110 [RYK]
- 143898133 [WNT5] -> Fz2 group

## Genes
- Por (143894505): O-palmitoleoyl transferase [K00181; EC 2.3.1.250]
- 143894651: wingless-type MMTV integration site family, member 4 [K00408]
- 143898133: wingless-type MMTV integration site family, member 5 [K00444]
- 143904777: wingless-type MMTV integration site family, member 6 [K00445]
- 143906076: wingless-type MMTV integration site family, member 7 [K00572]
- Wnt10 (143904797): wingless-type MMTV integration site family, member 10 [K01357]
- 143908014: wingless-type MMTV integration site family, member 11 [K01384]
- Shf (143900180): WNT inhibitory factor 1 [K01691]
- 143908821: adenomatosis polyposis coli protein [K02085]
- Arm (143902551): catenin beta 1 [K02105]
- Axn (143906568): axin 1 [K02157]
- Dsh (143902540): segment polarity protein dishevelled [K02353]
- 143901701: frizzled 4 [K02354]
- Fz2 (143903399): frizzled 5/8 [K02375]
- Fz (143893392): frizzled 1/7 [K02432]
- Pkc53e (143905391): classical protein kinase C alpha type [K02677; EC 2.7.11.13]
- 143897764: frizzled 9/10 [K02842]
- Arr (143905502): low density lipoprotein receptor-related protein 5/6 [K03068]
- 143897187: glycogen synthase kinase 3 beta [K03083; EC 2.7.11.26]
- Skpa (143901396): S-phase kinase-associated protein 1 [K03094]
- 143906248: frequently rearranged in advanced T-cell lymphomas 2 [K03096]
- Ckiibeta (143900435): casein kinase II subunit beta [K03115]
- Wg (143895683): wingless-type MMTV integration site family, member 1 [K03209]
- Nkd (143894705): naked cuticle [K03213]
- Cul1 (143900912): cullin 1 [K03347]
- Slmb (143908388): F-box and WD-40 domain protein 1/11 [K03362]
- Roc1a (143901272): E3 ubiquitin-protein ligase RBX1 [K03868; EC 2.3.2.32]
- Pka-c1 (143896854): protein kinase A [K04345; EC 2.7.11.11]
- 143896901: protein kinase A [K04345; EC 2.7.11.11]
- 143901162: serine/threonine-protein phosphatase 2B catalytic subunit [K04348; EC 3.1.3.16]
- Mtl (143900446): Ras-related C3 botulinum toxin substrate 1 [K04392]
- Rac1 (143905100): Ras-related C3 botulinum toxin substrate 1 [K04392]
- 143905628: Ras-related C3 botulinum toxin substrate 1 [K04392]
- 143898759: mitogen-activated protein kinase kinase kinase 7 [K04427; EC 2.7.11.25]
- Bsk (143903779): mitogen-activated protein kinase 8/9/10 (c-Jun N-terminal kinase) [K04440; EC 2.7.11.24]
- Jra (143904912): transcription factor AP-1 [K04448]
- Nmo (143903550): nemo like kinase [K04468; EC 2.7.11.24]
- 143904153: transcription factor 7-like 2 [K04491]
- Ctbp (143905457): C-terminal binding protein [K04496; EC 1.1.1.428]
- 143899009: E1A/CREB-binding protein [K04498; EC 2.3.1.48]
- Pont (143908474): RuvB-like protein 1 [K04499; EC 5.6.2.4]
- Med (143904122): mothers against decapentaplegic homolog 4 [K04501]
- Psn (143902255): presenilin 1 [K04505; EC 3.4.23.-]
- 143903971: calcyclin binding protein [K04507]
- 143902254: transducin (beta)-like 1 [K04508]
- Vang (143906309): vang-like [K04510]
- 143902614: prickle [K04511]
- Daam (143905574): dishevelled associated activator of morphogenesis [K04512]
- Rho1 (143895076): Ras homolog gene family, member A [K04513]
- Stan (143907320): cadherin EGF LAG seven-pass G-type receptor 1 [K04600]
- 143900248: receptor tyrosine kinase-like orphan receptor 1 [K05122; EC 2.7.10.1]
- Ror (143903417): receptor tyrosine kinase-like orphan receptor 1 [K05122; EC 2.7.10.1]
- 143895110: RYK receptor-like tyrosine kinase [K05128; EC 2.7.10.1]
- Dnt (143895272): RYK receptor-like tyrosine kinase [K05128; EC 2.7.10.1]
- 143893625: serine/threonine-protein phosphatase 2B regulatory subunit [K06268]
- Dlp (143901884): glypican 4 [K08110]
- Rk (143901294): leucine-rich repeat-containing G protein-coupled receptor 6 [K08399]
- 143903494: casein kinase 1, alpha [K08957; EC 2.7.11.1]
- Cycd (143905245): G1/S-specific cyclin-D2 [K10151]
- 143894414: BMP and activin membrane-bound inhibitor [K10162]
- Notum (143895494): O-palmitoleoyl-L-serine hydrolase [K19882; EC 3.1.1.98]
- Dgo (143906927): ankyrin repeat domain-containing protein 6 [K21435]
- Cby (143898060): protein chibby 1 [K23402]
- P120ctn (143904352): catenin delta-2 [K23491]
- Smox (143894446): mothers against decapentaplegic homolog 3 [K23605]
- 143896348: protein APCDD1 [K25812]
- 143905262: colorectal mutant cancer protein [K26734]

Name of this pathway: Wnt signaling pathway - Temnothorax americanus
KEGG pathway tame04310
Class: Environmental Information Processing > Signal transduction

Wnt proteins are secreted morphogens that are required for basic developmental processes, such as cell-fate specification, progenitor-cell proliferation and the control of asymmetric cell division, in many different species and organs. There are at least three different Wnt pathways: the canonical pathway, the planar cell polarity (PCP) pathway and the Wnt/Ca2+ pathway. In the canonical Wnt pathway, the major effect of Wnt ligand binding to its receptor is the stabilization of cytoplasmic beta-catenin through inhibition of the bea-catenin degradation complex. Beta-catenin is then free to enter the nucleus and activate Wnt-regulated genes through its interaction with TCF (T-cell factor) family transcription factors and concomitant recruitment of coactivators. Planar cell polarity (PCP) signaling leads to the activation of the small GTPases RHOA (RAS homologue gene-family member A) and RAC1, which activate the stress kinase JNK (Jun N-terminal kinase) and ROCK (RHO-associated coiled-coil-containing protein kinase 1) and leads to remodelling of the cytoskeleton and changes in cell adhesion and motility. WNT-Ca2+ signalling is mediated through G proteins and phospholipases and leads to transient increases in cytoplasmic free calcium that subsequently activate the kinase PKC (protein kinase C) and CAMKII (calcium calmodulin mediated kinase II) and the phosphatase calcineurin.
